IMP biosynthesis via salvage pathway in Alteribacillus iranensis

Class: Purine metabolism. Proteins placed by automatic annotation (unreviewed entries).

Sub-pathway: IMP from hypoxanthine
Step 1 of 1: hypoxanthine phosphoribosyltransferase (EC 2.4.2.8). Genes: SAMN05192532_11147 (A0A1I2FE06)
  GMP + diphosphate = guanine + 5-phospho-alpha-D-ribose 1-diphosphate [RHEA:25424]
  IMP + diphosphate = hypoxanthine + 5-phospho-alpha-D-ribose 1-diphosphate [RHEA:17973]
